CDP-diacylglycerol biosynthesis in Anaeromyxobacter diazotrophicus

Class: Phospholipid metabolism. Proteins placed by automatic annotation (unreviewed entries).

Sub-pathway: CDP-diacylglycerol from sn-glycerol 3-phosphate
Step 1 of 3: glycerol-3-phosphate 1-O-acyltransferase (EC 2.3.1.15). Genes: AMYX_28030 (A0A7I9VNS3)
  sn-glycerol 3-phosphate + an acyl-CoA = a 1-acyl-sn-glycero-3-phosphate + CoA [RHEA:15325]
Step 2 of 3: 1-acylglycerol-3-phosphate O-acyltransferase (EC 2.3.1.51). Genes: AMYX_04950 (A0A7I9VH93), AMYX_20260 (A0A7I9VLJ9), AMYX_42860 (A0A7I9VT08)
  a 1-acyl-sn-glycero-3-phosphate + an acyl-CoA = a 1,2-diacyl-sn-glycero-3-phosphate + CoA [RHEA:19709]
Step 3 of 3: phosphatidate cytidylyltransferase (EC 2.7.7.41). Genes: AMYX_02620 (A0A7I9VGK1)
  a 1,2-diacyl-sn-glycero-3-phosphate + CTP + H(+) = a CDP-1,2-diacyl-sn-glycerol + diphosphate [RHEA:16229]
